Organism: Fragaria vesca
Source: MapMan bin assignment (PLAZA 5.0)

Genes assigned to this bin (2):
- FvH4_3g39370
- FvH4_6g10930

MapMan bin: Protein homeostasis > ubiquitin-proteasome system > ubiquitin-fold protein conjugation > ubiquitin conjugation (ubiquitylation) > ubiquitin-activating E1 protein (UBA)
Identifier: 19.2.2.1.2
Parent bin: Protein homeostasis > ubiquitin-proteasome system > ubiquitin-fold protein conjugation > ubiquitin conjugation (ubiquitylation)
